Organism: Solanum tuberosum
Source: MapMan bin assignment (Mercator4 v7, UniTato)

2 (3):
Soltu.DM.02G028050, Soltu.DM.04G033010, Soltu.DM.04G033000

3 (1):
Soltu.DM.02G034340

1 (2):
Soltu.DM.04G003430, Soltu.DM.01G032590

MapMan bin: 25 > 4 > 4 > 13
Identifier: 25.4.4.13
Parent bin: Nutrient uptake > iron uptake > iron homeostasis
Child terms with annotated genes: 25 > 4 > 4 > 13 > 2 (3); 25 > 4 > 4 > 13 > 3 (1); 25 > 4 > 4 > 13 > 1 (2)
